EMBL GEMs Peptococcus niger DSM 20475: 4 hydroxyphenylacetate catabolism
Organism: Peptococcus niger DSM 20475
5 reactions and 1 gene.
The model file names no subsystems; reactions are grouped by the subsystem or pathway that their identifiers have in BiGG, VMH, KEGG or MetaCyc, so a group may be only a fragment of its pathway.

1. 4 hydroxyphenylacetate 3 monooxygenase FADH2, EC 1.14.14.9
   FADH2 + O2 + 4-Hydroxyphenylacetate => FAD + H2O + 3-4-Dihydroxyphenylacetate  (cytosol)

2. 3 4 dihydroxyphenylacetate 2 3 dioxygenase, EC 1.13.11.15
   O2 + 3-4-Dihydroxyphenylacetate => H+ + 2-Hydroxy-5-carboxymethylmuconate-Semialdehyde  (cytosol)

3. 4 carboxy 2 hydroxymuconate 6 semialdehyde dehydrogenase, EC 1.2.1.60
   H2O + NAD+ + 2-Hydroxy-5-carboxymethylmuconate-Semialdehyde => 2 H+ + NADH + 5-Carboxymethyl-2-hydroxymuconate  (cytosol)

4. 5 carboxymethyl 2 hydroxymuconate delta isomerase, EC 5.3.3.10
   5-Carboxymethyl-2-hydroxymuconate => 5-Carboxy-2-oxohept-3-enedioate  (cytosol)

5. 5 carboxy 2 oxohept 3 enedioate decarboxylation
   H+ + 5-Carboxy-2-oxohept-3-enedioate => CO2 + 2-Hydroxyhepta-2-4-dienedioate  (cytosol)
   Genes: WP_091791304.1